Phosphonate and phosphinate metabolism - Serratia rhizosphaerae
KEGG pathway srhz00440
Organism: Serratia rhizosphaerae (Prokaryotes > Bacteria > Enterobacteria > Serratia)
Derived from the reference map by orthology, which does not show that the pathway is active here.
Class: Metabolism > Metabolism of other amino acids

## Reactions
- Phosphonoacetaldehyde => Acetaldehyde. Phosphonoacetaldehyde + H2O <=> Acetaldehyde + Orthophosphate (R00747, EC 3.11.1.1). Catalysed by phosphonoacetaldehyde hydrolase: FO014_23760.
- Methylphosphonate => alpha-D-Ribose 1-methylphosphonate 5-triphosphate. ATP + Methylphosphonate <=> alpha-D-Ribose 1-methylphosphonate 5-triphosphate + Adenine (R10185, EC 2.7.8.37). Catalysed by alpha-D-ribose 1-methylphosphonate 5-triphosphate synthase subunit PhnL: phnL (FO014_07790); alpha-D-ribose 1-methylphosphonate 5-triphosphate synthase subunit PhnI: FO014_07775; alpha-D-ribose 1-methylphosphonate 5-triphosphate synthase subunit PhnH: phnH (FO014_07770); alpha-D-ribose 1-methylphosphonate 5-triphosphate synthase subunit PhnG: phnG (FO014_07765).
- alpha-D-Ribose 1-methylphosphonate 5-triphosphate => alpha-D-Ribose 1-methylphosphonate 5-phosphate. alpha-D-Ribose 1-methylphosphonate 5-triphosphate + H2O <=> alpha-D-Ribose 1-methylphosphonate 5-phosphate + Diphosphate (R10186, EC 3.6.1.63). Catalysed by alpha-D-ribose 1-methylphosphonate 5-triphosphate diphosphatase: phnM (FO014_07795).
- alpha-D-Ribose 1-methylphosphonate 5-phosphate => Methane + alpha-D-Ribose 1,2-cyclic phosphate 5-phosphate. alpha-D-Ribose 1-methylphosphonate 5-phosphate + S-Adenosyl-L-methionine + Reduced acceptor <=> alpha-D-Ribose 1,2-cyclic phosphate 5-phosphate + Methane + L-Methionine + 5'-Deoxyadenosine + Acceptor (R10204, EC 4.7.1.1). Catalysed by alpha-D-ribose 1-methylphosphonate 5-phosphate C-P lyase: FO014_07780.
- alpha-D-Ribose 1,2-cyclic phosphate 5-phosphate => D-Ribose 1,5-bisphosphate. alpha-D-Ribose 1,2-cyclic phosphate 5-phosphate + H2O <=> D-Ribose 1,5-bisphosphate (R10205, EC 3.1.4.55). Catalysed by phosphoribosyl 1,2-cyclic phosphate phosphodiesterase: phnP (FO014_07805).
- 2-Aminoethylphosphonate => Phosphonoacetaldehyde. 2-Aminoethylphosphonate + Pyruvate <=> Phosphonoacetaldehyde + L-Alanine (R04152, EC 2.6.1.37). Catalysed by 2-aminoethylphosphonate-pyruvate transaminase: phnW (FO014_23765).
